Glutamine biosynthesis in Pukyongiella litopenaei SH-1

Genome GCF_003008555.2 (Alphaproteobacteria); 6 of 6 orthologous groups present.

- GdhA, Glutamate dehydrogenase (COG0334; EC 1.4.1.2;EC 1.4.1.4): C6Y53_RS00035 (WP_106473857.1, 476 aa), C6Y53_RS04180 (WP_106471282.1, 348 aa)
  L-glutamate + NAD(+) + H2O = 2-oxoglutarate + NH4(+) + NADH + H(+); L-glutamate + NADP(+) + H2O = 2-oxoglutarate + NH4(+) + NADPH + H(+)
- GlnA, Glutamine synthetase (COG0174; EC 6.3.1.2): C6Y53_RS05940 (WP_106471605.1, 468 aa), C6Y53_RS15420 (WP_106473247.1, 451 aa), C6Y53_RS18465 (WP_106473762.1, 452 aa), C6Y53_RS18475 (WP_106473764.1, 439 aa)
  L-glutamate + NH4(+) + ATP = L-glutamine + ADP + phosphate + H(+)
- GltB1, Glutamate synthase domain 1 (COG0067; EC 1.4.1.13): C6Y53_RS08425 (WP_106472032.1, 1510 aa)
  2 L-glutamate + NADP(+) = L-glutamine + 2-oxoglutarate + NADPH + H(+)
- GltB2, Glutamate synthase domain 2 (COG0069; EC 1.4.1.13): C6Y53_RS08425 (WP_106472032.1, 1510 aa)
  2 L-glutamate + NADP(+) = L-glutamine + 2-oxoglutarate + NADPH + H(+)
- GltB3, Glutamate synthase domain 3 (COG0070; EC 1.4.1.13): C6Y53_RS08425 (WP_106472032.1, 1510 aa)
  2 L-glutamate + NADP(+) = L-glutamine + 2-oxoglutarate + NADPH + H(+)
- GltD, NADPH-dependent glutamate synthase small chain (COG0493; EC 1.4.1.13): C6Y53_RS08415 (WP_106472030.1, 478 aa), C6Y53_RS15110 (WP_106473187.1, 675 aa)
  2 L-glutamate + NADP(+) = L-glutamine + 2-oxoglutarate + NADPH + H(+)
